Peptidyl-diphthamide biosynthesis in Morchella conica CCBAS932

Class: Protein modification. Proteins placed by automatic annotation (unreviewed entries).

Member: 2-(3-amino-3-carboxypropyl)histidine synthase (EC 2.5.1.108). Genes: P167DRAFT_545048 (A0A3N4KRA0)
  L-histidyl-[translation elongation factor 2] + S-adenosyl-L-methionine = 2-[(3S)-amino-3-carboxypropyl]-L-histidyl-[translation elongation factor 2] + S-methyl-5'-thioadenosine + H(+) [RHEA:36783]
Member: diphthine methyl ester synthase (EC 2.1.1.314). Genes: P167DRAFT_508746 (A0A3N4KNE0)
  2-[(3S)-amino-3-carboxypropyl]-L-histidyl-[translation elongation factor 2] + 4 S-adenosyl-L-methionine = diphthine methyl ester-[translation elongation factor 2] + 4 S-adenosyl-L-homocysteine + 3 H(+) [RHEA:42652]
Member. Genes: P167DRAFT_535472 (A0A3N4KUI9)
  2 [3Fe-4S](0)-[protein] + 2 Fe(2+)-[Dph3] + NADH = 2 [4Fe-4S](1+)-[protein] + 2 [Dph3] + NAD(+) + H(+) [RHEA:71239]
  [3Fe-4S](1+)-[protein] + Fe(2+)-[Dph3] = [3Fe-4S](0)-[protein] + Fe(3+)-[Dph3] [RHEA:71235]
Other members. Genes: P167DRAFT_534600 (A0A3N4L078), P167DRAFT_531144 (A0A3N4L4U9)
